Allantoin degradation

Organism: Juglans regia
Source: Plant Reactome R-JRE-1119502; GO: allantoin catabolic process (GO:0000256)

Inferred computationally, by protein orthology, from the curated rice pathway; names of forms and residue numbers follow that pathway's proteins.

Parent pathway: Amine and polyamine biosynthesis

Steps, following the curated links (steps without a link are placed after those that make their inputs):

Step 1: Conversion of allantoin to allantoate
Inputs: H2O + allantoin [endoplasmic reticulum lumen]
Outputs: allantoate [endoplasmic reticulum lumen]
Catalysed by: Homologues of Allantoinase [endoplasmic reticulum lumen], allantoinase activity (EC 3.5.2.5)
Where:
  allantoate = allantoic acid
  Homologues of Allantoinase = any of Jr03_07100, Jr03_07080, Jr03_07090, Jr03_07110
Next: step 2

Step 2: Conversion of allantoate to ureidoglycine
Inputs: H2O + allantoate [endoplasmic reticulum lumen]
Outputs: S-ureidoglycine [endoplasmic reticulum lumen] + CO2 [endoplasmic reticulum lumen] + NH4+ [endoplasmic reticulum lumen]
Catalysed by: Homologues of Allantoate amidohydrolase [endoplasmic reticulum lumen], allantoate deiminase activity (EC 3.5.3.9)
Where:
  S-ureidoglycine = (S)-2-ureidoglycine zwitterion
  Homologues of Allantoate amidohydrolase = any of LOC109006362, Jr03_08890
Next: step 3

Step 3: Conversion of ureidoglycine to ureidoglycolate
Inputs: S-ureidoglycine [endoplasmic reticulum lumen] + H2O
Outputs: S-(-)-Ureidoglycolate [endoplasmic reticulum lumen] + NH4+ [endoplasmic reticulum lumen]
Catalysed by: LOC109019866 [endoplasmic reticulum lumen], ureidoglycine aminohydrolase activity (EC 3.5.3.26)
Where:
  S-(-)-Ureidoglycolate = (-)-ureidoglycolic acid
Next: step 4

Step 4: Conversion of ureidoglycolate to glyoxylate
Inputs: H2O + S-(-)-Ureidoglycolate [endoplasmic reticulum lumen]
Outputs: glyoxylate [endoplasmic reticulum lumen] + CO2 [endoplasmic reticulum lumen] + NH4+ [endoplasmic reticulum lumen]
Catalysed by: LOC108985520 [endoplasmic reticulum lumen], ureidoglycolate hydrolase activity (EC 3.5.1.116)
Where:
  glyoxylate = glyoxylic acid
Next: step 5

Step 5: Conversion of glyoxylate to 2-hydroxy-3-oxopropanoic acid
Inputs: glyoxylate
Outputs: 2-hydroxy-3-oxopropanoic acid + CO2
Takes place in: plastid stroma
Catalysed by: Homologues of tartronate-semialdehyde synthase, tartronate-semialdehyde synthase activity (EC 4.1.1.47)
Where:
  Homologues of tartronate-semialdehyde synthase = any of LOC108995175, LOC108989858, LOC108994918

Step 6: Conversion of glycerate to 3-phosphoglycerate
Inputs: D-glycerate + ATP
Outputs: ADP + 3PG
Takes place in: plastid stroma
Catalysed by: LOC109011010 [chloroplast], glycerate kinase activity (EC 2.7.1.31)
Where:
  D-glycerate = D-glyceric acid
  3PG = 3-phosphonato-D-glycerate(3-)

Members (12): Jr03_07080, Jr03_07090, Jr03_07100, Jr03_07110, Jr03_08890, LOC108985520, LOC108989858, LOC108994918, LOC108995175, LOC109006362, LOC109011010, LOC109019866